Protein translocation > chloroplast > inner envelope TIC translocation system > redox regulon complex
Arabidopsis thaliana, MapMan bin assignment (PLAZA 5.0)

Identifier: 23.1.3.5
Parent bin: Protein translocation > chloroplast > inner envelope TIC translocation system
Child terms with annotated genes: Protein translocation > chloroplast > inner envelope TIC translocation system > redox regulon complex > component Tic32 (3); Protein translocation > chloroplast > inner envelope TIC translocation system > redox regulon complex > component Tic55 (1); Protein translocation > chloroplast > inner envelope TIC translocation system > redox regulon complex > component Tic62 (1)

Protein translocation > chloroplast > inner envelope TIC translocation system > redox regulon complex > component Tic32 (3):
- AT4G11410 (NAD(P)-binding Rossmann-fold superfamily protein)
- Tic32-IVa (NAD(P)-binding Rossmann-fold superfamily protein)
- AT4G23420 (NAD(P)-binding Rossmann-fold superfamily protein)

Protein translocation > chloroplast > inner envelope TIC translocation system > redox regulon complex > component Tic55 (1):
- TIC55-II (translocon at the inner envelope membrane of chloroplasts 55-II)

Protein translocation > chloroplast > inner envelope TIC translocation system > redox regulon complex > component Tic62 (1):
- Tic62 (NAD(P)-binding Rossmann-fold superfamily protein)
